A KEGG organism pathway
Organism: Dactylosporangium vinaceum NRRL B-16297 (Prokaryotes > Bacteria > Actinomycetota > Dactylosporangium)
The steps and any description are KEGG's general ones. This genome's genes are matched to them by orthology.

## Reaction sequence 1
1. D-Glucose 1-phosphate => dTDP-glucose. dTTP + D-Glucose 1-phosphate <=> Diphosphate + dTDP-glucose (R02328, EC 2.7.7.24). Catalysed by glucose-1-phosphate thymidylyltransferase: rfbA (Dvina_17765), rfbA (Dvina_36895).
2. dTDP-glucose => dTDP-4-oxo-6-deoxy-D-glucose. dTDP-glucose <=> dTDP-4-oxo-6-deoxy-D-glucose + H2O (R06513, EC 4.2.1.46). Catalysed by dTDP-glucose 4,6-dehydratase: rfbB (Dvina_05985), rfbB (Dvina_36905), Dvina_51860, rfbB (Dvina_51880), Dvina_53235.
3. dTDP-4-oxo-6-deoxy-D-glucose <=> dTDP-4-dehydro-beta-L-rhamnose (R06514, EC 5.1.3.13). Catalysed by dTDP-4-dehydrorhamnose 3,5-epimerase: Dvina_36890.
4. dTDP-4-dehydro-beta-L-rhamnose => dTDP-L-rhamnose. dTDP-L-rhamnose + NADP+ <=> dTDP-4-dehydro-beta-L-rhamnose + NADPH + H+ (R02777, EC 1.1.1.133). Catalysed by dTDP-4-dehydrorhamnose reductase: rfbD (Dvina_17760), Dvina_27655, rfbD (Dvina_36910).

## Reaction sequence 2
1. UDP-N-acetyl-alpha-D-glucosamine <=> UDP-N-acetyl-D-mannosamine (R00420, EC 5.1.3.14). Catalysed by UDP-N-acetylglucosamine 2-epimerase (non-hydrolysing): wecB (Dvina_11395).
2. UDP-N-acetyl-D-mannosamine => UDP-N-acetyl-D-mannosaminouronate. UDP-N-acetyl-D-mannosamine + 2 NAD+ + H2O <=> UDP-N-acetyl-D-mannosaminouronate + 2 NADH + 2 H+ (R03317, EC 1.1.1.336). Catalysed by UDP-N-acetyl-D-mannosaminuronic acid dehydrogenase: Dvina_17990.

## Reaction sequence 3 (genes listed for only part of it)
1. Sedoheptulose 7-phosphate <=> D-glycero-beta-D-manno-Heptose 7-phosphate (R05645, EC 5.3.1.28). Catalysed by D-sedoheptulose 7-phosphate isomerase: Dvina_28835.
2. D-glycero-beta-D-manno-Heptose 7-phosphate => D-glycero-beta-D-manno-Heptose 1,7-bisphosphate. ATP + D-glycero-beta-D-manno-Heptose 7-phosphate <=> ADP + D-glycero-beta-D-manno-Heptose 1,7-bisphosphate (R05646, EC 2.7.1.167). Catalysed by D-beta-D-heptose 7-phosphate kinase / D-beta-D-heptose 1-phosphate adenosyltransferase: Dvina_28840; D-glycero-beta-D-manno-heptose-7-phosphate kinase: Dvina_47565.
3. D-glycero-beta-D-manno-Heptose 1,7-bisphosphate => D-glycero-beta-D-manno-Heptose 1-phosphate. Reaction R05647. No gene is listed for this step.
4. D-glycero-beta-D-manno-Heptose 1-phosphate => ADP-D-glycero-beta-D-manno-heptose. ATP + D-glycero-beta-D-manno-Heptose 1-phosphate <=> Diphosphate + ADP-D-glycero-beta-D-manno-heptose (R05644, EC 2.7.7.70). Catalysed by D-beta-D-heptose 7-phosphate kinase / D-beta-D-heptose 1-phosphate adenosyltransferase: Dvina_28840.
5. ADP-D-glycero-beta-D-manno-heptose => ADP-L-glycero-beta-D-manno-heptose. Reaction R05176. No gene is listed for this step.

## Further reactions
- UDP-glucose => UDP-glucuronate. UDP-glucose + H2O + 2 NAD+ <=> UDP-glucuronate + 2 NADH + 2 H+ (R00286, EC 1.1.1.22). Catalysed by UDPglucose 6-dehydrogenase: Dvina_48825.
- D-Glucose 1-phosphate <=> CDP-glucose. CTP + D-Glucose 1-phosphate <=> Diphosphate + CDP-glucose (R00956, EC 2.7.7.33). Catalysed by glucose-1-phosphate cytidylyltransferase: Dvina_07585.
- CDP-3,6-dideoxy-D-glucose <=> CDP-3,6-dideoxy-D-mannose (R04266, EC 5.1.3.10). Catalysed by CDP-paratose 2-epimerase: Dvina_00260.
- UDP-N-acetyl-alpha-D-glucosamine => UDP-N-acetyl-2-amino-2-deoxy-D-glucuronate. UDP-N-acetyl-alpha-D-glucosamine + 2 NAD+ + H2O <=> UDP-N-acetyl-2-amino-2-deoxy-D-glucuronate + 2 NADH + 2 H+ (R00421, EC 1.1.1.136). Catalysed by UDP-N-acetyl-D-glucosamine dehydrogenase: Dvina_02430, Dvina_20445.
- Sedoheptulose 7-phosphate <=> D-glycero-alpha-D-manno-Heptose 7-phosphate (R09769, EC 5.3.1.28). Catalysed by D-sedoheptulose 7-phosphate isomerase: Dvina_28835.
- dTDP-4-oxo-6-deoxy-D-glucose => dTDP-4-amino-4,6-dideoxy-D-galactose. dTDP-4-amino-4,6-dideoxy-D-galactose + 2-Oxoglutarate <=> dTDP-4-oxo-6-deoxy-D-glucose + L-Glutamate (R04438, EC 2.6.1.59). Catalysed by dTDP-4-amino-4,6-dideoxygalactose transaminase: rffA (Dvina_05920), rffA (Dvina_52370).
- D-Mannose 1-phosphate <=> GDP-mannose. GTP + D-Mannose 1-phosphate <=> Diphosphate + GDP-mannose (R00885, EC 2.7.7.13). Catalysed by mannose-1-phosphate guanylyltransferase: Dvina_48740.
- D-Glucose 1-phosphate <=> UDP-glucose. UTP + D-Glucose 1-phosphate <=> Diphosphate + UDP-glucose (R00289, EC 2.7.7.9). Catalysed by UTP--glucose-1-phosphate uridylyltransferase: Dvina_04195.
- N-Acetyl-alpha-D-glucosamine 1-phosphate => UDP-N-acetyl-alpha-D-glucosamine. UTP + N-Acetyl-alpha-D-glucosamine 1-phosphate <=> Diphosphate + UDP-N-acetyl-alpha-D-glucosamine (R00416, EC 2.7.7.23). Catalysed by bifunctional UDP-N-acetylglucosamine pyrophosphorylase / glucosamine-1-phosphate N-acetyltransferase: glmU (Dvina_04560).

## Compounds on the reference map, across all species
UDP-glucose; UDP-N-acetyl-alpha-D-glucosamine; UDP-alpha-D-galactose; D-Fructose 6-phosphate; GDP-mannose; D-Glucose 1-phosphate; CMP-N-acetylneuraminate; UDP-glucuronate; UDP-N-acetyl-D-galactosamine; N-Acetylneuraminate; D-Mannose 6-phosphate; GDP-L-fucose; CDP-glucose; UDP-D-galacturonate; D-Mannose 1-phosphate; N-Acetyl-D-mannosamine; dTDP-4-dehydro-beta-L-rhamnose; dTDP-glucose; UDP-N-acetyl-D-mannosamine; CDP-4-dehydro-6-deoxy-D-glucose; GDP-4-dehydro-6-deoxy-D-mannose; CDP-abequose; UDP-L-iduronate; GDP-6-deoxy-D-talose; GDP-6-deoxy-D-mannose; dTDP-6-deoxy-beta-L-talose; dTDP-L-rhamnose; CDP-3,6-dideoxy-D-glucose; CDP-3,6-dideoxy-D-mannose; UDP-alpha-D-galactofuranose; dTDP-4-amino-4,6-dideoxy-D-glucose; CDP-4-dehydro-3,6-dideoxy-D-glucose; dTDP-4-amino-4,6-dideoxy-D-galactose; N-Acetyl-alpha-D-glucosamine 1-phosphate; UDP-N-acetyl-2-amino-2-deoxy-D-glucuronate; UDP-2-acetamido-4-dehydro-2,6-dideoxyglucose; UDP-2-acetamido-4-amino-2,4,6-trideoxy-alpha-D-glucose; dTDP-4-acetamido-4,6-dideoxy-D-glucose; UDP-N-acetyl-D-mannosaminouronate; dTDP-D-fucose; dTDP-4-oxo-6-deoxy-D-glucose; dTDP-3-oxo-6-deoxy-D-glucose; dTDP-3-amino-3,6-dideoxy-D-glucose; UDP-N-acetyl-D-galactosaminuronic acid; CDP-4-dehydro-3,6-dideoxy-D-glucose epimer; CDP-ascarylose; UDP-2,3-diacetamido-2,3-dideoxy-alpha-D-glucuronate; UDP-2,3-diacetamido-2,3-dideoxy-alpha-D-mannuronate; UDP-2-acetamido-2,6-dideoxy-beta-L-arabino-hexos-4-ulose; dTDP-3-amino-3,6-dideoxy-alpha-D-galactopyranose; dTDP-3-dehydro-6-deoxy-alpha-D-galactopyranose; UDP-4-amino-4,6-dideoxy-N-acetyl-beta-L-altrosamine; UDP-2,4-bis(acetamido)-2,4,6-trideoxy-beta-L-altropyranose; 2,4-Bis(acetamido)-2,4,6-trideoxy-beta-L-altropyranose; Pseudaminic acid; CMP-pseudaminic acid; dTDP-3-acetamido-3,6-dideoxy-alpha-D-galactopyranose; UDP-2-acetamido-3-amino-2,3-dideoxy-alpha-D-glucuronate; UDP-2-acetamido-2-deoxy-alpha-D-ribo-hex-3-uluronate; dTDP-4-acetamido-4,6-dideoxy-alpha-D-galactose; GDP-4-dehydro-3,6-dideoxy-alpha-D-mannose; GDP-beta-L-colitose; GDP-4-amino-4,6-dideoxy-alpha-D-mannose; GDP-4-acetamido-4,6-dideoxy-alpha-D-mannose; dTDP-alpha-D-fucofuranose; UDP-2-acetamido-2,6-dideoxy-beta-L-talose; UDP-2-acetamido-2,6-dideoxy-beta-L-lyxo-4-hexulose; UDP-N-acetyl-beta-L-fucosamine; UDP-2-acetamido-2-deoxy-alpha-D-galacturonamide; UDP-2,3-dideoxy-2-acetamido-3-acetamidino-alpha-D-mannuronic acid; UDP-2-acetamido-4-(D-alanylamino)-2,4,6-trideoxy-alpha-D-glucopyranose; UDP-2-acetamido-4-(D-alanylamino)-2,4,6-trideoxy-alpha-D-mannopyranose; 2-Acetamido-4-(D-alanylamino)-2,4,6-trideoxy-D-mannopyranose; 5-N-Acetyl-7-N-(D-alanyl)-legionaminic acid; CMP-5-N-acetyl-7-N-(D-alanyl)-legionaminic acid; UDP-2,4-diacetamido-2,4,6-trideoxy-beta-L-idose; UDP-2,4-diacetamido-2,4,6-trideoxy-beta-L-gulose; 2,4-Diacetamido-2,4,6-trideoxy-beta-L-gulose; 5,7-Diacetamido-3,5,7,9-tetradeoxy-L-glycero-D-galacto-non-2-ulosonic acid; CMP-5,7-diacetamido-3,5,7,9-tetradeoxy-L-glycero-D-galacto-non-2-ulosonic acid; dTDP-3-acetamido-3,6-dideoxy-alpha-D-glucose; UDP-2-acetamido-2,6-dideoxy-beta-L-mannose; UDP-2-acetamido-2,6-dideoxy-beta-L-glucose; UDP-2-acetamido-2,6-dideoxy-alpha-D-galactose; UDP-2-acetamido-2,6-dideoxy-alpha-D-glucose; UDP-2,6-dideoxy-2-acetamidino-beta-L-galactose; UDP-4-amino-4,6-dideoxy-N-acetyl-beta-L-idosamine; GDP-N-formyl-alpha-D-perosamine; UDP-2-acetamido-4-amino-2,4,6-trideoxy-D-galactose; UDP-2-acetamido-2-deoxy-L-altruronic acid

The pathway described above: O-Antigen nucleotide sugar biosynthesis - Dactylosporangium vinaceum NRRL B-16297
KEGG pathway dvc00541
Class: Metabolism > Glycan biosynthesis and metabolism

The O-antigen is a repetitive glycan polymer with a repeat unit of two to six sugar residues, and comprises the outermost and immunogenic domain of the lipopolysaccharide (map00540). Most of the sugar residues are derived from nucleotide sugars and the genes for their biosynthesis seem to be well conserved among Gram-negative bacterial species. They include UDP-sugars synthesized from Glc-1P via UDP-Glc or from GlcNAc-1P via UDP-GlcNAc, GDP-sugars synthesized from Fru-6P via GDP-Man, and dTDP-sugars and CDP-sugars synthesized from Glc-1P via dTDP-Glc and CDP-Glc, respectively. CMP-sugars are also synthesized from UDP-GlcNAc. The O-antigen nucleotide sugar biosynthesis genes often form gene clusters with glycosyltransferase genes and other processing genes such as for translocation and polymerization.

## Modules complete in this genome
- dTDP-L-Rha biosynthesis, Glc-1P => dTDP-L-Rha (M00793)
- UDP-ManNAcA biosynthesis, UDP-GlcNAc => UDP-ManNAcA (M01014)

## Related pathways
- Amino sugar and nucleotide sugar metabolism
